Pathway: Glycine, serine and threonine metabolism - Candidatus Tenderia electrophaga
KEGG pathway tee00260
Organism: Candidatus Tenderia electrophaga (Prokaryotes > Bacteria > other Gammaproteobacteria > Tenderia)
The steps and any description are KEGG's general ones. This genome's genes are matched to them by orthology.
Class: Metabolism > Amino acid metabolism

Serine is derived from 3-phospho-D-glycerate, an intermediate of glycolysis, and glycine is derived from serine. Threonine is an essential amino acid, which animals cannot synthesize. In bacteria and plants, threonine is derived from aspartate.

Serine biosynthesis, glycerate-3P => serine (module M00020, complete in this genome)
Step 1: 3-Phospho-D-glycerate <=> 3-Phosphonooxypyruvate. 3-Phospho-D-glycerate + NAD+ <=> 3-Phosphonooxypyruvate + NADH + H+ (R01513, EC 1.1.1.95). Catalysed by D-3-phosphoglycerate dehydrogenase / 2-oxoglutarate reductase: Tel_08470.
Step 2: 3-Phosphonooxypyruvate <=> O-Phospho-L-serine. O-Phospho-L-serine + 2-Oxoglutarate <=> 3-Phosphonooxypyruvate + L-Glutamate (R04173, EC 2.6.1.52). Catalysed by phosphoserine aminotransferase: Tel_08465.
Step 3: O-Phospho-L-serine => L-Serine. O-Phospho-L-serine + H2O <=> L-Serine + Orthophosphate (R00582, EC 3.1.3.3). Catalysed by phosphoserine phosphatase: Tel_00140.

Glycine cleavage system (module M00621, complete in this genome)
Step 1: Glycine + Lipoylprotein <=> [Protein]-S8-aminomethyldihydrolipoyllysine + CO2 (R03425, EC 1.4.4.2). Catalysed by glycine cleavage system P protein (glycine dehydrogenase) subunit 1: Tel_01875; glycine cleavage system P protein (glycine dehydrogenase) subunit 2: Tel_01885.
Step 2: [Protein]-S8-aminomethyldihydrolipoyllysine + Tetrahydrofolate <=> Dihydrolipoylprotein + 5,10-Methylenetetrahydrofolate + Ammonia (R04125, EC 2.1.2.10). Catalysed by glycine cleavage system T protein (aminomethyltransferase): gcvT (Tel_01865).
Step 3: Dihydrolipoylprotein => Lipoylprotein. Dihydrolipoylprotein + NAD+ <=> Lipoylprotein + NADH + H+ (R03815, EC 1.8.1.4). Catalysed by dihydrolipoyl dehydrogenase: Tel_04480, Tel_06955, Tel_12345.
Step 4: From the substrate of step 2: Glycine + Tetrahydrofolate => Ammonia + 5,10-Methylenetetrahydrofolate. Glycine + Tetrahydrofolate + NAD+ <=> 5,10-Methylenetetrahydrofolate + Ammonia + CO2 + NADH + H+ (R01221, EC 1.4.1.27). Catalysed by glycine cleavage system P protein (glycine dehydrogenase) subunit 1: Tel_01875; glycine cleavage system P protein (glycine dehydrogenase) subunit 2: Tel_01885; dihydrolipoyl dehydrogenase: Tel_04480, Tel_06955, Tel_12345; glycine cleavage system T protein (aminomethyltransferase): gcvT; glycine cleavage system H protein: Tel_01870.

Threonine biosynthesis, aspartate => homoserine => threonine (module M00018, partly present)
Step 1: L-Aspartate => 4-Phospho-L-aspartate. ATP + L-Aspartate <=> ADP + 4-Phospho-L-aspartate (R00480, EC 2.7.2.4). Catalysed by aspartate kinase: Tel_12885.
Step 2: 4-Phospho-L-aspartate => L-Aspartate 4-semialdehyde. L-Aspartate 4-semialdehyde + Orthophosphate + NADP+ <=> 4-Phospho-L-aspartate + NADPH + H+ (R02291, EC 1.2.1.11). Catalysed by aspartate-semialdehyde dehydrogenase: Tel_05070, Tel_05075.
Step 3: L-Aspartate 4-semialdehyde <=> L-Homoserine. L-Homoserine + NAD+ <=> L-Aspartate 4-semialdehyde + NADH + H+ (R01773, EC 1.1.1.3). Catalysed by homoserine dehydrogenase: Tel_06375. Alternatively: L-Homoserine + NADP+ <=> L-Aspartate 4-semialdehyde + NADPH + H+ (R01775, EC 1.1.1.3). Catalysed by homoserine dehydrogenase: Tel_06375.
Step 4: L-Homoserine => O-Phospho-L-homoserine. Reaction R01771. No gene is listed for this step.
Step 5: O-Phospho-L-homoserine => L-Threonine. O-Phospho-L-homoserine + H2O <=> L-Threonine + Orthophosphate (R01466, EC 4.2.3.1). Catalysed by threonine synthase: Tel_06380.

Further reactions
Glycine <=> L-Serine. 5,10-Methylenetetrahydrofolate + Glycine + H2O <=> Tetrahydrofolate + L-Serine (R00945, EC 2.1.2.1). Catalysed by glycine hydroxymethyltransferase: glyA (Tel_01175).
L-Serine => Pyruvate. L-Serine <=> Pyruvate + Ammonia (R00220, EC 4.3.1.17, 4.3.1.19). Catalysed by L-serine dehydratase: Tel_15515; threonine dehydratase: Tel_01740.
Sarcosine => Betaine. 2 S-Adenosyl-L-methionine + Sarcosine <=> 2 S-Adenosyl-L-homocysteine + Betaine (R10061, EC 2.1.1.157). Catalysed by sarcosine/dimethylglycine N-methyltransferase: Tel_06785.
Glycine <=> L-2-Amino-3-oxobutanoic acid. Acetyl-CoA + Glycine <=> CoA + L-2-Amino-3-oxobutanoic acid (R00371, EC 2.3.1.29). Catalysed by glycine C-acetyltransferase: Tel_00210.
Glycine <=> Glyoxylate. Glycine + 2-Oxoglutarate <=> Glyoxylate + L-Glutamate (R00372, EC 2.6.1.44). Catalysed by alanine-glyoxylate transaminase / serine-glyoxylate transaminase / serine-pyruvate transaminase: Tel_06035.
Glycine => N,N-Dimethylglycine. 2 S-Adenosyl-L-methionine + Glycine <=> 2 S-Adenosyl-L-homocysteine + N,N-Dimethylglycine (R10060, EC 2.1.1.156). Catalysed by glycine/sarcosine N-methyltransferase: Tel_06780.
L-Threonine => 2-Oxobutanoate. L-Threonine <=> 2-Oxobutanoate + Ammonia (R00996, EC 4.3.1.19). Catalysed by threonine dehydratase: Tel_01740.
L-Threonine => L-2-Amino-3-oxobutanoic acid. L-Threonine + NAD+ <=> L-2-Amino-3-oxobutanoic acid + NADH + H+ (R01465, EC 1.1.1.103). Catalysed by threonine 3-dehydrogenase: tdh (Tel_00215).
L-Serine <=> Hydroxypyruvate. L-Serine + Pyruvate <=> Hydroxypyruvate + L-Alanine (R00585, EC 2.6.1.51). Catalysed by alanine-glyoxylate transaminase / serine-glyoxylate transaminase / serine-pyruvate transaminase: Tel_06035.
L-Serine <=> Glycine. L-Serine + Glyoxylate <=> Hydroxypyruvate + Glycine (R00588, EC 2.6.1.45). Catalysed by alanine-glyoxylate transaminase / serine-glyoxylate transaminase / serine-pyruvate transaminase: Tel_06035.
L-Serine => Phosphatidylserine. CDP-diacylglycerol + L-Serine <=> CMP + Phosphatidylserine (R01800, EC 2.7.8.8). Catalysed by CDP-diacylglycerol---serine O-phosphatidyltransferase: Tel_09945.
L-Serine => L-Tryptophan. L-Serine + Indoleglycerol phosphate <=> L-Tryptophan + D-Glyceraldehyde 3-phosphate + H2O (R02722, EC 4.2.1.20). Catalysed by tryptophan synthase alpha chain: Tel_13365; tryptophan synthase beta chain: Tel_13370.
D-Glycerate <=> Hydroxypyruvate. D-Glycerate + NAD+ <=> Hydroxypyruvate + NADH + H+ (R01388, EC 1.1.1.29). Catalysed by glycerate dehydrogenase: Tel_09885.
D-Glycerate => 2-Phospho-D-glycerate. D-Glycerate + ATP <=> 2-Phospho-D-glycerate + ADP (R08572, EC 2.7.1.165). Catalysed by glycerate 2-kinase: Tel_13310.
2-Phospho-D-glycerate <=> 3-Phospho-D-glycerate (R01518, EC 5.4.2.12). Catalysed by 2,3-bisphosphoglycerate-independent phosphoglycerate mutase: Tel_09645, Tel_16100.

Modules complete in this genome
Serine biosynthesis, glycerate-3P => serine (M00020)
Glycine cleavage system (M00621)
